Organism: Crossiella cryophila. Proteins placed by automatic annotation (unreviewed entries).

Sub-pathway: L-cysteine from L-homocysteine and L-serine
Step 1 of 2: cystathionine beta-synthase (EC 4.2.1.22). Genes: HNR67_000241 (A0A7W7FR99)
  L-homocysteine + L-serine = L,L-cystathionine + H2O [RHEA:10112]

Pathway: L-cysteine biosynthesis (amino-acid biosynthesis) in Crossiella cryophila.
